Organism: Brassica oleracea
Source: MapMan bin assignment (PLAZA 5.0)

Genes assigned to this bin (2):
- BolC2t12371H
- BolC3t18516H

MapMan bin: External stimuli response > light > UV-B light > photoreceptor (UVR8)
Identifier: 26.1.3.1
Parent bin: External stimuli response > light > UV-B light
